Pentose phosphate pathway in Skermania piniformis DSM 43998

Genome GCF_019285775.1 (Actinomycetota); 6 of 8 orthologous groups present.

- Zwf, Glucose-6-phosphate dehydrogenase (COG0364; EC 1.1.1.49): KV203_RS10400 (WP_066470115.1, 514 aa), KV203_RS18730 (WP_066473694.1, 482 aa)
- Pgl, 6-phosphogluconolactonase (COG0363; EC 3.1.1.31): KV203_RS10410 (WP_066469683.1, 236 aa)
- Rpe, Ribulose-5-phosphate 3-epimerase (COG0036; EC 5.1.3.1): KV203_RS09340 (WP_066468201.1, 224 aa)
- RpiB, Ribose 5-phosphate isomerase B (COG0698; EC 5.3.1.6): KV203_RS05845 (WP_066469142.1, 155 aa)
- TktA, Transketolase (COG0021; EC 2.2.1.1): KV203_RS10390 (WP_066469689.1, 699 aa)
- TalB, Transaldolase (COG0176; EC 2.2.1.2): KV203_RS10395 (WP_066469686.1, 374 aa)
Not found in this genome: Gnd (COG0362), RpiA (COG0120)
